Malaria - Capricornis sumatraensis (Sumatran serow)
KEGG pathway csum05144
Organism: Capricornis sumatraensis (Sumatran serow) (Eukaryotes > Animals > Mammals > Artiodactyla)
Projected from a reference pathway through KEGG orthologs, so not all of it need apply to this organism.
Class: Human Diseases > Infectious disease: parasitic

Plasmodium protozoa are parasites that account for malaria infection. Sporozoite forms of the parasite are injected by mosquito bites under the skin and are carried to the liver where they develop into the merozoite form. Sporozoite invasion of hepatocytes is mediated by parasite surface protein like CSP. Subsequent infection into red blood cells (RBCs) by merozoites causes malaria disease via aberrant cytokine production and sequestration of parasite-infected red blood cells (pRBCs) to host endothelium. Microvasculature sequestration in the brain brings about cerebral malaria that can results in death or persisting neurological impairment. PfEMP1 has been suggested as the key adhesive molecule of pRBCs.

[Interactions and regulation (reference wiring, genes placed by orthology)]
- TLR9 activates MYD88.
- TLR2/TLR4 activates MYD88.
- HGF activates MET.
- ITGAL/ITGB2 binds 138085504 [ICAM1].
- CD40LG binds CD40.

[Genes]
- TNF (138069470): tumor necrosis factor superfamily, member 2 [K03156]
- CD40 (138091542): tumor necrosis factor receptor superfamily member 5 [K03160]
- CD40LG (138071496): tumor necrosis factor ligand superfamily member 5 [K03161]
- IL1B (138081260): interleukin 1 beta [K04519]
- LRP1 (138078132): low-density lipoprotein receptor-related protein 1 (alpha-2-macroglobulin receptor) [K04550]
- THBS3 (138074148): thrombospondin 2/3/4/5 [K04659]
- THBS4 (138074291): thrombospondin 2/3/4/5 [K04659]
- COMP (138085333): thrombospondin 2/3/4/5 [K04659]
- THBS2 (138089765): thrombospondin 2/3/4/5 [K04659]
- IFNG (138078463): interferon gamma [K04687]
- MYD88 (138087087): myeloid differentiation primary response protein MyD88 [K04729]
- MET (138079844): proto-oncogene tyrosine-protein kinase Met [K05099; EC 2.7.10.1]
- IL6 (138080389): interleukin 6 [K05405]
- IL12A (138085123): interleukin 12A [K05406]
- CSF3 (138084626): granulocyte colony-stimulating factor [K05423]
- IL10 (138090706): interleukin 10 [K05443]
- HGF (138080368): hepatocyte growth factor [K05460]
- IL18 (138092437): interleukin 18 [K05482]
- ITGAL (138075335): integrin alpha L [K05718]
- SDC1 (138080798): syndecan 1 [K06257]
- ITGB2 (138078867): integrin beta 2 [K06464]
- PECAM1 (138082941): platelet/endothelial cell adhesion molecule [K06471]
- 138085504: intercellular adhesion molecule 1 [K06490]
- SELE (138090716): selectin, endothelial cell [K06494]
- SELP (138090224): selectin, platelet [K06496]
- CD81 (138082995): CD81 antigen [K06508]
- 138073656: vascular cell adhesion protein 1-like isoform X1 [K06527]
- 138073658: vascular cell adhesion protein 1-like isoform X1 [K06527]
- 138079086: killer cell lectin-like receptor subfamily B [K06543]
- ACKR1 (138074554): atypical chemokine receptor 1 [K06574]
- GYPC (138075711): glycophorin C [K06576]
- 138079299: killer cell lectin-like receptor subfamily K member 1 [K06728]
- CXCL8 (138082320): interleukin 8 [K10030]
- TLR2 (138093606): toll-like receptor 2 [K10159]
- TLR4 (138080988): toll-like receptor 4 [K10160]
- TLR9 (138087517): toll-like receptor 9 [K10161]
- TGFB1 (138095833): (RefSeq) transforming growth factor beta-1 proprotein isoform X1 [K13375]
- TGFB2 (138090495): transforming growth factor beta-2 [K13376]
- TGFB3 (138072898): transforming growth factor beta-3 [K13377]
- 138083049: C-C motif chemokine 2 [K14624]
- THBS1 (138073694): thrombospondin 1 [K16857]
- 138078303: killer cell lectin-like receptor subfamily A [K23459]
